Membrane Lipid Metabolism in Stenotrophomonas nitritireducens 2001
Subsystem of EMBL GEMs Stenotrophomonas nitritireducens 2001, a genome-scale metabolic model of Stenotrophomonas nitritireducens 2001. It holds 53 reactions and 25 genes.
The model file names no subsystems; reactions are grouped by the subsystem or pathway that their identifiers have in BiGG, VMH, KEGG or MetaCyc, so a group may be only a fragment of its pathway.

1. Acyl-CoA dehydrogenase (butanoyl-CoA), EC 1.3.99.3
   Butanoyl-CoA + FAD <=> Crotonoyl-CoA + FADH2  (cytosol)
   Genes: WP_062166148.1 or WP_062166344.1 or WP_062166634.1 or WP_062168411.1

2. 3-hydroxyacyl-CoA dehydratase (3-hydroxybutanoyl-CoA), EC 4.2.1.55
   (S)-3-Hydroxybutanoyl-CoA <=> Crotonoyl-CoA + H2O  (cytosol)
   Genes: WP_062166417.1 or WP_062168442.1 or WP_062171101.1

3. Acyl-CoA dehydrogenase (hexanoyl-CoA), EC 1.3.99.3
   FAD + Hexanoyl-CoA (n-C6:0CoA) <=> FADH2 + Trans-Hex-2-enoyl-CoA  (cytosol)
   Genes: WP_062166148.1 or WP_062166344.1 or WP_062166634.1 or WP_062168411.1

4. 3-hydroxyacyl-CoA dehydratase (3-hydroxyhexanoyl-CoA), EC 4.2.1.74
   (S)-3-Hydroxyhexanoyl-CoA <=> H2O + Trans-Hex-2-enoyl-CoA  (cytosol)
   Genes: WP_062166417.1 or WP_062168442.1 or WP_062171101.1

5. Acyl-CoA dehydrogenase (octanoyl-CoA), EC 1.3.99.3
   FAD + Octanoyl-CoA (n-C8:0CoA) <=> FADH2 + Trans-Oct-2-enoyl-CoA  (cytosol)
   Genes: WP_062166148.1 or WP_062166344.1 or WP_062166634.1 or WP_062168411.1

6. 3-hydroxyacyl-CoA dehydratase (3-hydroxyoctanoyl-CoA), EC 4.2.1.74
   (S)-3-Hydroxyoctanoyl-CoA <=> H2O + Trans-Oct-2-enoyl-CoA  (cytosol)
   Genes: WP_062166417.1 or WP_062168442.1 or WP_062171101.1

7. Acyl-CoA dehydrogenase (dodecanoyl-CoA), EC 1.3.99.3
   Dodecanoyl-CoA (n-C12:0CoA) + FAD => Trans-Dodec-2-enoyl-CoA + FADH2  (cytosol)
   Genes: WP_062166148.1 or WP_062166344.1 or WP_062166634.1 or WP_062168411.1

8. 3-hydroxyacyl-CoA dehydratase (3-hydroxydodecanoyl-CoA), EC 4.2.1.74
   (S)-3-Hydroxydodecanoyl-CoA <=> Trans-Dodec-2-enoyl-CoA + H2O  (cytosol)
   Genes: WP_062166417.1 or WP_062168442.1 or WP_062171101.1

9. Acyl-CoA dehydrogenase (tetradecanoyl-CoA), EC 1.3.99.3
   FAD + Tetradecanoyl-CoA (n-C14:0CoA) <=> FADH2 + Trans-Tetradec-2-enoyl-CoA  (cytosol)
   Genes: WP_062166148.1 or WP_062166344.1 or WP_062166634.1 or WP_062168411.1

10. 3-cis-2-trans-enoyl-CoA isomerase, EC 5.3.3.8
   Tetradecenoyl-CoA (n-C14:1CoA) <=> Trans-Tetradec-2-enoyl-CoA  (cytosol)
   Genes: WP_062166417.1 or WP_062167749.1 or WP_062171101.1

11. 3-hydroxyacyl-CoA dehydratase (3-hydroxytetradecanoyl-CoA), EC 4.2.1.74
   (S)-3-Hydroxytetradecanoyl-CoA <=> H2O + Trans-Tetradec-2-enoyl-CoA  (cytosol)
   Genes: WP_062166417.1 or WP_062168442.1 or WP_062171101.1

12. Acyl-CoA dehydrogenase (octadecanoyl-CoA)
   FAD + Stearoyl-CoA (n-C18:0CoA) <=> FADH2 + Trans-Octadec-2-enoyl-CoA  (cytosol)
   Genes: WP_062166148.1 or WP_062166344.1 or WP_062166634.1 or WP_062168411.1

13. 3-cis-2-trans-enoyl-CoA isomerase, EC 5.3.3.8
   Octadecenoyl-CoA (n-C18:1CoA) <=> Trans-Octadec-2-enoyl-CoA  (cytosol)
   Genes: WP_062166417.1 or WP_062167749.1 or WP_062171101.1

14. 3-hydroxyacyl-CoA dehydratase (3-hydroxyoctadecanoyl-CoA), EC 4.2.1.134
   (S)-3-Hydroxyoctadecanoyl-CoA <=> H2O + Trans-Octadec-2-enoyl-CoA  (cytosol)
   Genes: WP_062166417.1 or WP_062168442.1 or WP_062171101.1

15. 3-cis-2-trans-enoyl-CoA isomerase, EC 5.3.3.8
   Hexadecenoyl-CoA (n-C16:1CoA) <=> Trans-Hexadec-2-enoyl-CoA  (cytosol)
   Genes: WP_062166417.1 or WP_062167749.1 or WP_062171101.1

16. Acyl-CoA dehydrogenase (hexadecanoyl-CoA), EC 1.3.99.3
   FAD + Palmitoyl-CoA (n-C16:0CoA) <=> FADH2 + Trans-Hexadec-2-enoyl-CoA  (cytosol)
   Genes: WP_062166148.1 or WP_062166344.1 or WP_062166634.1 or WP_062168411.1

17. 3-hydroxyacyl-CoA dehydratase (3-hydroxyhexadecanoyl-CoA), EC 4.2.1.74
   (S)-3-Hydroxyhexadecanoyl-CoA <=> H2O + Trans-Hexadec-2-enoyl-CoA  (cytosol)
   Genes: WP_062166417.1 or WP_062168442.1 or WP_062171101.1

18. Acetyl-CoA C-acetyltransferase, EC 2.3.1.9
   2 Acetyl-CoA <=> Acetoacetyl-CoA + CoA  (cytosol)
   Genes: WP_062167935.1 or WP_062171049.1

19. 3-hydroxyacyl-CoA dehydrogenase (acetoacetyl-CoA), EC 1.1.1.35
   Acetoacetyl-CoA + H+ + NADH <=> (S)-3-Hydroxybutanoyl-CoA + NAD+  (cytosol)
   Genes: WP_062168442.1

20. 3-hydroxyacyl-CoA dehydrogenase (acetoacetyl-CoA), EC 1.1.1.35
   (S)-3-Hydroxybutanoyl-CoA + NAD+ => Acetoacetyl-CoA + H+ + NADH  (cytosol)
   Genes: WP_062167703.1 or WP_062167749.1 or WP_062168442.1

21. 3-ketoacyl-CoA thiolase, EC 2.3.1.9
   Acetoacetyl-CoA + CoA => 2 Acetyl-CoA  (cytosol)
   Genes: WP_062168407.1 or WP_062171049.1

22. Acetyl-CoA C-acyltransferase (butanoyl-CoA) (r), EC 2.3.1.9
   Acetyl-CoA + Butanoyl-CoA <=> 3-Oxohexanoyl-CoA + CoA  (cytosol)
   Genes: WP_062167935.1 or WP_062171049.1

23. 3-hydroxyacyl-CoA dehydrogenase (3-oxohexanoyl-CoA), EC 1.1.1.35
   3-Oxohexanoyl-CoA + H+ + NADH <=> (S)-3-Hydroxyhexanoyl-CoA + NAD+  (cytosol)
   Genes: WP_062167933.1 or WP_062168442.1

24. 3-hydroxyacyl-CoA dehydrogenase (3-oxohexanoyl-CoA), EC 1.1.1.35
   (S)-3-Hydroxyhexanoyl-CoA + NAD+ => 3-Oxohexanoyl-CoA + H+ + NADH  (cytosol)
   Genes: WP_062167703.1 or WP_062167749.1 or WP_062168442.1

25. Acetyl-CoA C-acyltransferase (hexanoyl-CoA) (r), EC 2.3.1.9
   Acetyl-CoA + Hexanoyl-CoA (n-C6:0CoA) <=> 3-Oxooctanoyl-CoA + CoA  (cytosol)
   Genes: WP_062167935.1 or WP_062171049.1

26. 3-hydroxyacyl-CoA dehydrogenase (3-oxooctanoyl-CoA), EC 1.1.1.35
   3-Oxooctanoyl-CoA + H+ + NADH <=> (S)-3-Hydroxyoctanoyl-CoA + NAD+  (cytosol)
   Genes: WP_062167933.1 or WP_062168442.1

27. 3-hydroxyacyl-CoA dehydrogenase (3-oxooctanoyl-CoA), EC 1.1.1.35
   (S)-3-Hydroxyoctanoyl-CoA + NAD+ => 3-Oxooctanoyl-CoA + H+ + NADH  (cytosol)
   Genes: WP_062167703.1 or WP_062167749.1 or WP_062168442.1

28. Acetyl-CoA C-acyltransferase (octanoyl-CoA) (r), EC 2.3.1.9
   Acetyl-CoA + Octanoyl-CoA (n-C8:0CoA) <=> 3-Oxodecanoyl-CoA + CoA  (cytosol)
   Genes: WP_062167935.1 or WP_062171049.1

29. 3-hydroxyacyl-CoA dehydrogenase (3-oxodecanoyl-CoA), EC 1.1.1.35
   3-Oxodecanoyl-CoA + H+ + NADH <=> (S)-3-Hydroxydecanoyl-CoA + NAD+  (cytosol)
   Genes: WP_062167933.1 or WP_062168442.1

30. 3-hydroxyacyl-CoA dehydratase (3-hydroxydecanoyl-CoA), EC 4.2.1.74
   (S)-3-Hydroxydecanoyl-CoA <=> Trans-Dec-2-enoyl-CoA + H2O  (cytosol)
   Genes: WP_062166417.1 or WP_062168442.1 or WP_062171101.1

31. Acyl-CoA dehydrogenase (decanoyl-CoA), EC 1.3.99.3
   Decanoyl-CoA (n-C10:0CoA) + FAD <=> Trans-Dec-2-enoyl-CoA + FADH2  (cytosol)
   Genes: WP_062166148.1 or WP_062166344.1 or WP_062166634.1 or WP_062168411.1

32. 3-hydroxyacyl-CoA dehydrogenase (3-oxodecanoyl-CoA), EC 1.1.1.35
   (S)-3-Hydroxydecanoyl-CoA + NAD+ => 3-Oxodecanoyl-CoA + H+ + NADH  (cytosol)
   Genes: WP_062167703.1 or WP_062167749.1 or WP_062168442.1

33. Acetyl-CoA C-acyltransferase (dodecanoyl-CoA) (r), EC 2.3.1.9
   Acetyl-CoA + Dodecanoyl-CoA (n-C12:0CoA) <=> 3-Oxotetradecanoyl-CoA + CoA  (cytosol)
   Genes: WP_062167935.1 or WP_062171049.1

34. 3-hydroxyacyl-CoA dehydrogenase (3-oxotetradecanoyl-CoA), EC 1.1.1.35
   3-Oxotetradecanoyl-CoA + H+ + NADH <=> (S)-3-Hydroxytetradecanoyl-CoA + NAD+  (cytosol)
   Genes: WP_062167933.1 or WP_062168442.1

35. 3-hydroxyacyl-CoA dehydrogenase (3-oxotetradecanoyl-CoA), EC 1.1.1.35
   (S)-3-Hydroxytetradecanoyl-CoA + NAD+ => 3-Oxotetradecanoyl-CoA + H+ + NADH  (cytosol)
   Genes: WP_062167703.1 or WP_062167749.1 or WP_062168442.1

36. Acetyl-CoA C-acyltransferase (tetradecanoyl-CoA) (r), EC 2.3.1.9
   Acetyl-CoA + Tetradecanoyl-CoA (n-C14:0CoA) <=> 3-Oxohexadecanoyl-CoA + CoA  (cytosol)
   Genes: WP_062167935.1 or WP_062171049.1

37. 3-hydroxyacyl-CoA dehydrogenase (3-oxohexadecanoyl-CoA), EC 1.1.1.35
   3-Oxohexadecanoyl-CoA + H+ + NADH <=> (S)-3-Hydroxyhexadecanoyl-CoA + NAD+  (cytosol)
   Genes: WP_062167933.1 or WP_062168442.1

38. 3-hydroxyacyl-CoA dehydrogenase (3-oxohexadecanoyl-CoA), EC 1.1.1.35
   (S)-3-Hydroxyhexadecanoyl-CoA + NAD+ => 3-Oxohexadecanoyl-CoA + H+ + NADH  (cytosol)
   Genes: WP_062167703.1 or WP_062167749.1 or WP_062168442.1

39. Acetyl-CoA acyltransferase (hexadecanoyl-CoA), (r)
   3-Oxooctadecanoyl-CoA + CoA <=> Acetyl-CoA + Palmitoyl-CoA (n-C16:0CoA)  (cytosol)
   Genes: WP_062171049.1

40. Acetyl-CoA carboxylase, EC 6.4.1.2
   Acetyl-CoA + ATP + Bicarbonate => ADP + H+ + Malonyl-CoA + Phosphate  (cytosol)
   Genes: WP_062166478.1 and WP_062168158.1 and WP_062169694.1 and WP_062169696.1

41. Malonyl-CoA-ACP transacylase, EC 2.3.1.86
   Acyl carrier protein + Malonyl-CoA <=> CoA + Malonyl-[acyl-carrier protein]  (cytosol)
   Genes: WP_062168784.1 or (WP_054659808.1 and WP_062168784.1)

42. Beta-ketoacyl-ACP synthase, EC 2.3.1.86
   Acetyl-ACP + H+ + Malonyl-[acyl-carrier protein] => Acyl carrier protein + Acetoacetyl-ACP + CO2  (cytosol)
   Genes: WP_062168781.1 or WP_062168786.1 or WP_062169538.1 or WP_062171909.1

43. Acetyl-CoA ACP transacylase, EC 2.3.1.86
   Acyl carrier protein + Acetyl-CoA <=> Acetyl-ACP + CoA  (cytosol)
   Genes: WP_062168781.1 or WP_062168786.1 or WP_062169538.1 or WP_062171909.1 or (WP_054659808.1 and WP_062168786.1)

44. Beta-ketoacyl-ACP synthase (2), EC 2.3.1.180
   Acetyl-CoA + H+ + Malonyl-[acyl-carrier protein] => Acetoacetyl-ACP + CO2 + CoA  (cytosol)
   Genes: WP_062168781.1 or WP_062168786.1 or WP_062171909.1

45. 3-hydroxy-myristoyl-ACP synthesis
   Dodecanoyl-ACP (n-C12:0ACP) + 2 H+ + Malonyl-[acyl-carrier protein] + NADPH => (R)-3-Hydroxytetradecanoyl-[acyl-carrier protein] + Acyl carrier protein + CO2 + NADP+  (cytosol)
   Genes: WP_062168781.1 and WP_062168783.1

46. Malonyl-ACP decarboxylase, EC 4.1.1.87
   H+ + Malonyl-[acyl-carrier protein] => Acetyl-ACP + CO2  (cytosol)
   Genes: WP_062168781.1 or WP_062168786.1 or WP_062169538.1 or WP_062171909.1

47. Acetyl-CoA C-acyltransferase (decanoyl-CoA) (r), EC 2.3.1.9
   3-Oxododecanoyl-CoA + CoA => Acetyl-CoA + Decanoyl-CoA (n-C10:0CoA)  (cytosol)
   Genes: WP_062167935.1 or WP_062171049.1

48. CDP-Diacylglycerol pyrophostatase (Ecoli)
   H2O + 0.02 CDPdiacylglycerol (E coli) => CMP + 2 H+ + 0.02 Phosphatidate (E.coli)  (cytosol)

49. CDP-Diacylglycerol synthetase (Ecoli)
   CTP + H+ + 0.02 Phosphatidate (E.coli) <=> Diphosphate + 0.02 CDPdiacylglycerol (E coli)  (cytosol)
   Genes: WP_062166466.1

50. 3-hydroxyacyl-CoA dehydrogenase (3-oxododecanoyl-CoA), EC 1.1.1.35
   3-Oxododecanoyl-CoA + H+ + NADH <=> (S)-3-Hydroxydodecanoyl-CoA + NAD+  (cytosol)
   Genes: WP_062167933.1 or WP_062168442.1

51. 3-hydroxyacyl-CoA dehydrogenase (3-oxododecanoyl-CoA), EC 1.1.1.35
   (S)-3-Hydroxydodecanoyl-CoA + NAD+ => 3-Oxododecanoyl-CoA + H+ + NADH  (cytosol)
   Genes: WP_062167703.1 or WP_062167749.1 or WP_062168442.1

52. 3-hydroxyacyl-CoA dehydrogenase (3-oxooctadecanoyl-CoA), peroxisomal, EC 1.1.1.35
   3-Oxooctadecanoyl-CoA + H+ + NADH <=> (S)-3-Hydroxyoctadecanoyl-CoA + NAD+  (cytosol)
   Genes: WP_062168442.1

53. 3-hydroxyacyl-CoA dehydrogenase (3-oxooctadecanoyl-CoA), EC 1.1.1.35
   (S)-3-Hydroxyoctadecanoyl-CoA + NAD+ => 3-Oxooctadecanoyl-CoA + H+ + NADH  (cytosol)
   Genes: WP_062167749.1 or WP_062168442.1

Genes: WP_062167935.1, WP_062171049.1, WP_062166478.1, WP_062168158.1, WP_062169694.1, WP_062169696.1, WP_062166148.1, WP_062166344.1, WP_062166634.1, WP_062168411.1, WP_062168781.1, WP_062168786.1, WP_062169538.1, WP_062171909.1, WP_054659808.1, WP_062166417.1, WP_062167749.1, WP_062171101.1, WP_062166466.1, WP_062168442.1, WP_062167703.1, WP_062167933.1, WP_062168783.1, WP_062168407.1, WP_062168784.1